Target: ANKRD26
Organism: Homo sapiens
Evidence: text mining, prediction, high-throughput screens or automatic expansion of pathway diagrams; not curated as such by hand
Identifier: Q9UPS8
Protein name: Ankyrin repeat domain-containing protein 26

Text-mined or predicted regulation:
EGF (Pro-epidermal growth factor) acts on ANKRD26 [BEL-Large-Corpus; PMID 17081983]
HIF1A (Hypoxia-inducible factor 1-alpha) regulates transcription of ANKRD26 [HTRIdb, PAZAR, DoRothEA confidence D; PMID 19828020]
Transcription factors without a cited paper, each regulates transcription of ANKRD26: E2F1 [RegNetwork, TRED, DoRothEA confidence D]; E2F4, EGR1, ETS1, FOXA1, GATA2, GATA3, HNF4A, MITF, TFAP2C, ZNF263 [PAZAR, DoRothEA confidence D]; NRF1 [ENCODE-proximal]
Phosphorylation at Thr283 by EGF [BEL-Large-Corpus; PMID 17081983]